Thecc1EG026992 targets
Theobroma cacao, PlantRegMap

Method: promoter scan with the factor's binding motif, no further support

Genes with the motif in their promoter (396):
Thecc1EG000203, Thecc1EG000204, Thecc1EG000266, Thecc1EG000470, Thecc1EG000487, Thecc1EG000685, Thecc1EG000686, Thecc1EG000905, Thecc1EG001088, Thecc1EG001250, Thecc1EG001266, Thecc1EG001350, Thecc1EG001402, Thecc1EG001463, Thecc1EG001522, Thecc1EG001535, Thecc1EG001568, Thecc1EG001806, Thecc1EG001815, Thecc1EG001899, Thecc1EG001977, Thecc1EG002182, Thecc1EG002218, Thecc1EG002352, Thecc1EG002422,
Thecc1EG002578, Thecc1EG002711, Thecc1EG003188, Thecc1EG003333, Thecc1EG003964, Thecc1EG003968, Thecc1EG004163, Thecc1EG004547, Thecc1EG004574, Thecc1EG004585, Thecc1EG004627, Thecc1EG004695, Thecc1EG004835, Thecc1EG004869, Thecc1EG004898, Thecc1EG004925, Thecc1EG005045, Thecc1EG005122, Thecc1EG005805, Thecc1EG005855, Thecc1EG005934, Thecc1EG005939, Thecc1EG005991, Thecc1EG006020, Thecc1EG006130,
Thecc1EG006327, Thecc1EG006468, Thecc1EG006575, Thecc1EG006678, Thecc1EG006679, Thecc1EG006737, Thecc1EG006789, Thecc1EG006796, Thecc1EG006901, Thecc1EG006911, Thecc1EG006958, Thecc1EG006994, Thecc1EG007000, Thecc1EG007045, Thecc1EG007146, Thecc1EG007152, Thecc1EG007157, Thecc1EG007500, Thecc1EG007579, Thecc1EG007580, Thecc1EG007720, Thecc1EG007980, Thecc1EG008181, Thecc1EG008274, Thecc1EG008275,
Thecc1EG008746, Thecc1EG009119, Thecc1EG010237, Thecc1EG010541, Thecc1EG010738, Thecc1EG010807, Thecc1EG011039, Thecc1EG011312, Thecc1EG011324, Thecc1EG011445, Thecc1EG011511, Thecc1EG011532, Thecc1EG011535, Thecc1EG011591, Thecc1EG011633, Thecc1EG011679, Thecc1EG011693, Thecc1EG011799, Thecc1EG011837, Thecc1EG011849, Thecc1EG011851, Thecc1EG011867, Thecc1EG011878, Thecc1EG011985, Thecc1EG012054,
Thecc1EG012055, Thecc1EG012158, Thecc1EG012248, Thecc1EG012291, Thecc1EG012358, Thecc1EG012401, Thecc1EG012504, Thecc1EG012510, Thecc1EG012813, Thecc1EG013117, Thecc1EG013434, Thecc1EG013584, Thecc1EG013708, Thecc1EG013899, Thecc1EG013945, Thecc1EG014060, Thecc1EG014368, Thecc1EG014411, Thecc1EG014488, Thecc1EG014511, Thecc1EG014711, Thecc1EG014732, Thecc1EG014797, Thecc1EG014909, Thecc1EG014942,
Thecc1EG014949, Thecc1EG015080, Thecc1EG015140, Thecc1EG015233, Thecc1EG015440, Thecc1EG015522, Thecc1EG015603, Thecc1EG015619, Thecc1EG015620, Thecc1EG015671, Thecc1EG015719, Thecc1EG015909, Thecc1EG016015, Thecc1EG016016, Thecc1EG016064, Thecc1EG016173, Thecc1EG016234, Thecc1EG016317, Thecc1EG016350, Thecc1EG016367, Thecc1EG016444, Thecc1EG016464, Thecc1EG016520, Thecc1EG016522, Thecc1EG016537,
Thecc1EG016640, Thecc1EG016702, Thecc1EG016798, Thecc1EG016855, Thecc1EG016859, Thecc1EG016866, Thecc1EG017063, Thecc1EG017138, Thecc1EG017139, Thecc1EG017188, Thecc1EG017189, Thecc1EG017190, Thecc1EG017195, Thecc1EG017275, Thecc1EG017280, Thecc1EG017542, Thecc1EG017901, Thecc1EG018324, Thecc1EG018356, Thecc1EG018518, Thecc1EG018610, Thecc1EG018667, Thecc1EG018684, Thecc1EG018772, Thecc1EG018912,
Thecc1EG018936, Thecc1EG018937, Thecc1EG019091, Thecc1EG019314, Thecc1EG019367, Thecc1EG019380, Thecc1EG019464, Thecc1EG019716, Thecc1EG019939, Thecc1EG019941, Thecc1EG020004, Thecc1EG020257, Thecc1EG020345, Thecc1EG020352, Thecc1EG020450, Thecc1EG020457, Thecc1EG020480, Thecc1EG020494, Thecc1EG020500, Thecc1EG020553, Thecc1EG020589, Thecc1EG020783, Thecc1EG020969, Thecc1EG020993, Thecc1EG021001,
Thecc1EG021206, Thecc1EG021246, Thecc1EG021430, Thecc1EG021439, Thecc1EG021442, Thecc1EG021543, Thecc1EG021595, Thecc1EG021941, Thecc1EG022043, Thecc1EG022093, Thecc1EG022171, Thecc1EG022204, Thecc1EG022285, Thecc1EG022315, Thecc1EG022319, Thecc1EG022320, Thecc1EG022481, Thecc1EG022509, Thecc1EG022554, Thecc1EG022983, Thecc1EG023049, Thecc1EG023237, Thecc1EG023436, Thecc1EG023777, Thecc1EG023795,
Thecc1EG023828, Thecc1EG023842, Thecc1EG023861, Thecc1EG024199, Thecc1EG024366, Thecc1EG024820, Thecc1EG024862, Thecc1EG024981, Thecc1EG024999, Thecc1EG025352, Thecc1EG025440, Thecc1EG025523, Thecc1EG025527, Thecc1EG025534, Thecc1EG025554, Thecc1EG025583, Thecc1EG025712, Thecc1EG025733, Thecc1EG025809, Thecc1EG025958, Thecc1EG025965, Thecc1EG026026, Thecc1EG026068, Thecc1EG026069, Thecc1EG026071,
Thecc1EG026231, Thecc1EG026286, Thecc1EG026658, Thecc1EG026724, Thecc1EG026756, Thecc1EG027060, Thecc1EG027154, Thecc1EG027333, Thecc1EG027345, Thecc1EG027385, Thecc1EG027412, Thecc1EG027787, Thecc1EG027983, Thecc1EG028440, Thecc1EG028681, Thecc1EG029039, Thecc1EG029112, Thecc1EG029137, Thecc1EG029181, Thecc1EG029437, Thecc1EG029672, Thecc1EG029729, Thecc1EG029820, Thecc1EG029840, Thecc1EG030041,
Thecc1EG030104, Thecc1EG030157, Thecc1EG030213, Thecc1EG030261, Thecc1EG031141, Thecc1EG031176, Thecc1EG031229, Thecc1EG031256, Thecc1EG031385, Thecc1EG031814, Thecc1EG032068, Thecc1EG032174, Thecc1EG032242, Thecc1EG032364, Thecc1EG032389, Thecc1EG032894, Thecc1EG033176, Thecc1EG033178, Thecc1EG033572, Thecc1EG033777, Thecc1EG033842, Thecc1EG033948, Thecc1EG034002, Thecc1EG034019, Thecc1EG034060,
Thecc1EG034337, Thecc1EG034523, Thecc1EG034532, Thecc1EG034667, Thecc1EG034782, Thecc1EG034830, Thecc1EG034896, Thecc1EG035012, Thecc1EG035073, Thecc1EG035524, Thecc1EG035650, Thecc1EG035794, Thecc1EG036007, Thecc1EG036314, Thecc1EG036639, Thecc1EG036642, Thecc1EG037010, Thecc1EG037100, Thecc1EG037102, Thecc1EG037177, Thecc1EG037214, Thecc1EG037245, Thecc1EG037314, Thecc1EG037389, Thecc1EG037393,
Thecc1EG037539, Thecc1EG037589, Thecc1EG037853, Thecc1EG037981, Thecc1EG038072, Thecc1EG038078, Thecc1EG038160, Thecc1EG038168, Thecc1EG038245, Thecc1EG038248, Thecc1EG038454, Thecc1EG039133, Thecc1EG039207, Thecc1EG039287, Thecc1EG039339, Thecc1EG039897, Thecc1EG040090, Thecc1EG040580, Thecc1EG040624, Thecc1EG040928, Thecc1EG041120, Thecc1EG041150, Thecc1EG041227, Thecc1EG041274, Thecc1EG041494,
Thecc1EG041539, Thecc1EG041609, Thecc1EG041631, Thecc1EG041654, Thecc1EG041690, Thecc1EG041728, Thecc1EG041942, Thecc1EG041958, Thecc1EG042047, Thecc1EG042092, Thecc1EG042277, Thecc1EG042309, Thecc1EG042417, Thecc1EG042498, Thecc1EG042536, Thecc1EG042629, Thecc1EG042722, Thecc1EG042728, Thecc1EG042843, Thecc1EG043087, Thecc1EG043089, Thecc1EG043228, Thecc1EG043375, Thecc1EG043631, Thecc1EG043932,
Thecc1EG044182, Thecc1EG044254, Thecc1EG044423, Thecc1EG044513, Thecc1EG044590, Thecc1EG044779, Thecc1EG045202, Thecc1EG045203, Thecc1EG045214, Thecc1EG045342, Thecc1EG045347, Thecc1EG045420, Thecc1EG045453, Thecc1EG045570, Thecc1EG045593, Thecc1EG046311, Thecc1EG046391, Thecc1EG046392, Thecc1EG046794, Thecc1EG046847, Thecc1EG047011
